Organism: Gordonia desulfuricans. Proteins placed by automatic annotation (unreviewed entries).

Sub-pathway: 2-amino-4-hydroxy-6-hydroxymethyl-7,8-dihydropteridine diphosphate from 7,8-dihydroneopterin triphosphate
Step 3 of 4: dihydroneopterin aldolase (EC 4.1.2.25); 7,8-dihydroneopterin oxygenase (EC 1.13.11.81). Genes: folB (GYA93_00760, A0A7K3LIM2)
  7,8-dihydroneopterin = 6-hydroxymethyl-7,8-dihydropterin + glycolaldehyde [RHEA:10540]
  7,8-dihydroneopterin + O2 = 7,8-dihydroxanthopterin + glycolaldehyde + formate + H(+) [RHEA:45332]
Step 4 of 4: 2-amino-4-hydroxy-6-hydroxymethyldihydropteridine diphosphokinase (EC 2.7.6.3). Genes: folK (GYA93_00755, A0A7K3LKP6)
  6-hydroxymethyl-7,8-dihydropterin + ATP = (7,8-dihydropterin-6-yl)methyl diphosphate + AMP + H(+) [RHEA:11412]

Sub-pathway: 5,6,7,8-tetrahydrofolate from 7,8-dihydrofolate
Step 1 of 1: dihydrofolate reductase (EC 1.5.1.3). Genes: GYA93_14935 (A0A7K3LRZ0)
  (6S)-5,6,7,8-tetrahydrofolate + NADP(+) = 7,8-dihydrofolate + NADPH + H(+) [RHEA:15009]

Not placed at a step:
Other members. Genes: folP (GYA93_00430, A0A7K3LIL0)

Pathway: tetrahydrofolate biosynthesis (cofactor biosynthesis) in Gordonia desulfuricans.
